MapMan bin: Vesicle trafficking > post-Golgi trafficking > vesicle tethering > RAB-GTPase activities > H-class RAB GTPase
Species: Brachypodium distachyon
Database: MapMan bin assignment (PLAZA 5.0)
Identifier: 22.3.4.1.8
Parent bin: Vesicle trafficking > post-Golgi trafficking > vesicle tethering > RAB-GTPase activities

Genes assigned to this bin (2):
- LOC100823113 (ras-related protein RABH1b)
- LOC100845124 (ras-related protein RABH1e)
